Glyoxylate cycle in Streptomyces bathyalis

Class: Carbohydrate metabolism. Proteins placed by automatic annotation (unreviewed entries).

Sub-pathway: (S)-malate from isocitrate
Step 2 of 2: malate synthase (EC 2.3.3.9). Genes: aceB (G4Z16_05170, A0A7T1WPZ4)
  glyoxylate + acetyl-CoA + H2O = (S)-malate + CoA + H(+) [RHEA:18181]
